KEGG_GUANYLATE_KINASE
Populus trichocarpa, PlantGSEA

guanylate kinase

Genes (3):
Potri.006G053400, Potri.010G029400, Potri.008G200600
